# F511_10178 targets (part 2 of 2)

Organism: Dorcoceras hygrometricum
Source: PlantRegMap
Method: promoter scan with the factor's binding motif, no further support

Genes with the motif in their promoter, continued:
F511_29506, F511_10448, F511_18633, F511_01129, F511_18155, F511_11044, F511_07736, F511_09167, F511_26967, F511_35536, F511_39727, F511_18810, F511_43296, F511_17549, F511_43024, F511_08666, F511_41826, F511_22189, F511_03366, F511_13471, F511_14128, F511_22081, F511_17655, F511_44427, F511_24343,
F511_30715, F511_34454, F511_41060, F511_39602, F511_13383, F511_01812, F511_12510, F511_19249, F511_12414, F511_38983, F511_11180, F511_10038, F511_02481, F511_40566, F511_00905, F511_15652, F511_20021, F511_11431, F511_04749, F511_22595, F511_34236, F511_40105, F511_28894, F511_10929, F511_07344,
F511_04778, F511_38898, F511_35885, F511_05752, F511_06230, F511_09188, F511_21874, F511_03386, F511_30835, F511_33850, F511_00342, F511_27243, F511_01441, F511_34462, F511_18290, F511_00931, F511_01316, F511_03286, F511_12086, F511_45856, F511_34877, F511_19041, F511_05792, F511_26137, F511_30123,
F511_21032, F511_16960, F511_03581, F511_01051, F511_12779, F511_41213, F511_22016, F511_13303, F511_20328, F511_24705, F511_23733, F511_31204, F511_20558, F511_06247, F511_20936, F511_22110, F511_16451, F511_00940, F511_13666, F511_04885, F511_36572, F511_21282, F511_32711, F511_12919, F511_02915,
F511_38456, F511_19058, F511_38807, F511_36018, F511_23918, F511_12243, F511_20643, F511_01542, F511_24418, F511_06326, F511_33792, F511_15912, F511_02456, F511_38037, F511_09803, F511_19645, F511_04925, F511_30263, F511_39739, F511_28101, F511_33315, F511_31321, F511_21181, F511_28604, F511_03865,
F511_14367, F511_20343, F511_39393, F511_23169, F511_34702, F511_25304, F511_01944, F511_42214, F511_18578, F511_36301, F511_30984, F511_01185, F511_26567, F511_15495, F511_12073, F511_14823, F511_33016, F511_09035, F511_29885, F511_28321, F511_21529, F511_23136, F511_29873, F511_04656, F511_07735,
F511_16818, F511_21819, F511_39838, F511_09311, F511_09169, F511_25967, F511_22748, F511_22340, F511_40234, F511_21983, F511_15842, F511_28538, F511_26505, F511_18222, F511_30210, F511_28353, F511_32661, F511_12559, F511_40749, F511_26349, F511_07870, F511_05138, F511_35468, F511_13705, F511_06895,
F511_15772, F511_02995, F511_22036, F511_18039, F511_05944, F511_21910, F511_47623, F511_11079, F511_09927, F511_09322, F511_02401, F511_12229, F511_12340, F511_42124, F511_13616, F511_12472, F511_25241, F511_41154, F511_05957, F511_38268, F511_19463, F511_13260, F511_05148, F511_08898, F511_17654,
F511_30030, F511_01301, F511_36237, F511_34978, F511_02530, F511_27327, F511_35231, F511_31113, F511_29406, F511_43651, F511_45357, F511_14905, F511_17701, F511_00050, F511_33081, F511_31984, F511_37236, F511_15970, F511_40758, F511_18258, F511_18738, F511_30141, F511_38786, F511_02602, F511_06804,
F511_00577, F511_25948, F511_16987, F511_13362, F511_23817, F511_28208, F511_09494, F511_26623, F511_16870, F511_23252, F511_09556, F511_40581, F511_31116, F511_09813, F511_16452, F511_08639, F511_07969, F511_00673, F511_22791, F511_32367, F511_42796, F511_11203, F511_00481, F511_18159, F511_29503,
F511_21592, F511_02938, F511_16852, F511_39928, F511_04362, F511_05700, F511_13474, F511_24485, F511_15872, F511_38188, F511_22118, F511_00195, F511_02487, F511_33789, F511_09499, F511_18908, F511_16534, F511_13672, F511_36807, F511_02445, F511_04156, F511_33008, F511_10575, F511_38180, F511_20635,
F511_09727, F511_18729, F511_17059, F511_22534, F511_17206, F511_14352, F511_07594, F511_44478, F511_39511, F511_02259, F511_04370, F511_34905, F511_23342, F511_18211, F511_20981, F511_04605, F511_38094, F511_46627, F511_09976, F511_05230, F511_26251, F511_05064, F511_10041, F511_38061, F511_34395,
F511_28251, F511_22805, F511_04144, F511_08658, F511_34761, F511_34300, F511_22612, F511_28244, F511_05413, F511_00728, F511_19855, F511_38886, F511_24841, F511_12314, F511_11836, F511_21694, F511_24171, F511_01975, F511_01321, F511_43676, F511_03652, F511_47124, F511_46130, F511_26207, F511_07482,
F511_01760, F511_13324, F511_18844, F511_35400, F511_05758, F511_00622, F511_12302, F511_09205, F511_16526, F511_42250, F511_23517, F511_14377, F511_40817, F511_01566, F511_34391, F511_40502, F511_37857, F511_09112, F511_00268, F511_01586, F511_02513, F511_01259, F511_01167, F511_29311, F511_28766,
F511_35970, F511_39191, F511_28441, F511_36795, F511_34522, F511_35411, F511_00181, F511_34998, F511_32266, F511_16945, F511_30392, F511_31207, F511_15683, F511_44310, F511_34515, F511_13361, F511_18543, F511_27782, F511_16135, F511_32735, F511_28210, F511_08359, F511_18587, F511_22287, F511_08785,
F511_18949, F511_07652, F511_32493, F511_16244, F511_29700, F511_32113, F511_11144, F511_04746, F511_08575, F511_05687, F511_38079, F511_20306, F511_15193, F511_20648, F511_40282, F511_01019, F511_11005, F511_00925, F511_24256, F511_11326, F511_32468, F511_38568, F511_18710, F511_03759, F511_40131,
F511_32757, F511_29667, F511_29079, F511_09905, F511_05181, F511_01839, F511_05566, F511_22943, F511_23273, F511_28240, F511_22516, F511_34357, F511_19857, F511_38018, F511_30221, F511_45852, F511_25048, F511_09106, F511_24233, F511_00054, F511_32918, F511_16368, F511_34854, F511_16252, F511_12075,
F511_14230, F511_27460, F511_11480, F511_09693, F511_10136, F511_17617, F511_07334, F511_18120, F511_35698, F511_03336, F511_27825, F511_37149, F511_39481, F511_21598, F511_15435, F511_32252, F511_19428, F511_17788, F511_34018, F511_01455, F511_05146, F511_26896, F511_08170, F511_06393, F511_05089,
F511_21729, F511_11585, F511_06789, F511_04038, F511_28926, F511_37202, F511_20087, F511_27602, F511_14151, F511_00916, F511_20008, F511_41609, F511_33760, F511_21977, F511_04032, F511_45038, F511_17736, F511_30990, F511_24946, F511_14225, F511_10329, F511_40363, F511_27072, F511_00473, F511_19720,
F511_00206, F511_36630, F511_10328, F511_29227, F511_39154, F511_00351, F511_06221, F511_28596, F511_18679, F511_25187, F511_12356, F511_13989, F511_18796, F511_36747, F511_35242, F511_02557, F511_02857, F511_30814, F511_07464, F511_45254, F511_44304, F511_23818, F511_31514, F511_27742, F511_04211,
F511_00737, F511_13102, F511_29360, F511_23082, F511_28767, F511_39551, F511_04683, F511_00212, F511_39673, F511_25246, F511_24305, F511_43031, F511_02571, F511_05189, F511_32414, F511_23376, F511_32881, F511_19043, F511_05601, F511_32409, F511_03989, F511_12948, F511_10637, F511_19558, F511_02263,
F511_15134, F511_10449, F511_02804, F511_30011, F511_31702, F511_24731, F511_31519, F511_26191, F511_00499, F511_10046, F511_12899, F511_14332, F511_00783, F511_01016, F511_33906, F511_42510, F511_07919, F511_06546, F511_29811, F511_05496, F511_30301, F511_15097, F511_06656, F511_23715, F511_37972,
F511_19688, F511_43217, F511_29870, F511_10807, F511_34559, F511_02765, F511_02482, F511_11184, F511_05883, F511_36064, F511_34020, F511_32910, F511_39271, F511_44821, F511_37104, F511_40869, F511_01659, F511_13345, F511_07554, F511_11774, F511_03487, F511_19727, F511_21481, F511_19349, F511_02508,
F511_44740, F511_32970, F511_23519, F511_26921, F511_03841, F511_22929, F511_10622, F511_05007, F511_17993, F511_12409, F511_38195, F511_10528, F511_29088, F511_19081, F511_31443, F511_44970, F511_07404, F511_05244, F511_07012, F511_12763, F511_39262, F511_41694, F511_29802, F511_08899, F511_42402,
F511_04814, F511_45234, F511_22708, F511_26892, F511_00410, F511_24187, F511_15814, F511_18639, F511_36457, F511_32440, F511_31646, F511_39444, F511_24977, F511_12775, F511_00692, F511_08485, F511_17730, F511_11793, F511_00038, F511_31205, F511_28108, F511_10527, F511_42315, F511_27473, F511_08153,
F511_23378, F511_12105, F511_00070, F511_37940, F511_41791, F511_12348, F511_20554, F511_07687, F511_33383, F511_20378, F511_41335, F511_33262, F511_18180, F511_16158, F511_22725, F511_17559, F511_03702, F511_07920, F511_13986, F511_02542, F511_13892, F511_28770, F511_26196, F511_19258, F511_31200,
F511_43441, F511_01137, F511_18394, F511_19657, F511_36782, F511_44536, F511_38775, F511_30878, F511_00886, F511_35364, F511_35834, F511_22473, F511_18454, F511_07651, F511_37711, F511_08197, F511_37550, F511_37128, F511_44270, F511_01765, F511_35986, F511_11980, F511_24214, F511_02854, F511_07445,
F511_30596, F511_14280, F511_06417, F511_30987, F511_38783, F511_36654, F511_37358, F511_01319, F511_22982, F511_13629, F511_39280, F511_17572, F511_26736, F511_22894, F511_18372, F511_04432, F511_20854, F511_07618, F511_42875, F511_38609, F511_18446, F511_33116, F511_10009, F511_11434, F511_03074,
F511_30924, F511_20148, F511_17869, F511_18802, F511_29377, F511_17787, F511_29785, F511_37702, F511_35052, F511_40867, F511_00432, F511_19413, F511_00784, F511_18793, F511_04082, F511_21987, F511_04834, F511_22951, F511_35042, F511_16647, F511_34323, F511_21979, F511_00344, F511_21356, F511_24973,
F511_38067, F511_10744, F511_36423, F511_37866, F511_06906, F511_08260, F511_09040, F511_37342, F511_06569, F511_34118, F511_30842, F511_10442, F511_08589, F511_01043, F511_14656, F511_24243, F511_15783, F511_44710, F511_14385, F511_08793, F511_29336, F511_05235, F511_10286, F511_26877, F511_01937,
F511_01882, F511_22892, F511_39950, F511_06652, F511_34502, F511_17859, F511_18598, F511_23262, F511_39661, F511_00082, F511_05490, F511_01576, F511_06402, F511_03289, F511_27384, F511_07740, F511_27521, F511_29823, F511_28153, F511_38301, F511_28338, F511_25669, F511_38442, F511_16000, F511_41157,
F511_11795, F511_39573, F511_42068, F511_27990, F511_39778, F511_28413, F511_15449, F511_43077, F511_03636, F511_03118, F511_08842, F511_11309, F511_39412, F511_21682, F511_30383, F511_23483, F511_25425, F511_05575, F511_04627, F511_23934, F511_02277, F511_25034, F511_31479, F511_01523, F511_26185,
F511_00029, F511_22300, F511_17340, F511_12350, F511_29712, F511_04054, F511_00145, F511_08621, F511_04882, F511_06064, F511_32465, F511_32238, F511_16269, F511_07361, F511_08364, F511_15689, F511_12651, F511_36236, F511_26504, F511_44299, F511_06375, F511_07931, F511_13003, F511_08667, F511_40061,
F511_04721, F511_16901, F511_18614, F511_33634, F511_45767, F511_01930, F511_37695, F511_13931, F511_41511, F511_14188, F511_10115, F511_40855, F511_11831, F511_01517, F511_00823, F511_15646, F511_07924, F511_29473, F511_04680, F511_39619, F511_15353, F511_00255, F511_42786, F511_12711, F511_21762,
F511_25251, F511_17673, F511_33301, F511_20041, F511_39518, F511_05145, F511_35752, F511_34642, F511_07172, F511_01054, F511_02201, F511_05978, F511_09530, F511_01613, F511_07082, F511_26337, F511_24458, F511_07521, F511_06637, F511_17422, F511_24203, F511_00808, F511_23471, F511_12874, F511_04150,
F511_05482, F511_09901, F511_12376, F511_37875, F511_13096, F511_38777, F511_22025, F511_44861, F511_01776, F511_01522, F511_38766, F511_04597, F511_31070, F511_42097, F511_06382, F511_20894, F511_26479, F511_41816, F511_43789, F511_42098, F511_06908, F511_13689, F511_33011, F511_05352, F511_07442,
F511_18659, F511_42379, F511_22180, F511_27935, F511_00403, F511_45104, F511_29691, F511_04839, F511_01857, F511_17530, F511_03605, F511_18665, F511_07824, F511_03362, F511_01100, F511_19332, F511_26429, F511_40248, F511_37416, F511_17534, F511_29460, F511_32868, F511_36641, F511_26718, F511_22187,
F511_16109, F511_37675, F511_23410, F511_27673, F511_21455, F511_36811, F511_44612, F511_13267, F511_21820, F511_11596, F511_34356, F511_16034, F511_07152, F511_35549, F511_14001, F511_00227, F511_26561, F511_24734, F511_01414, F511_01149, F511_09310, F511_16022, F511_30131, F511_19354, F511_43844,
F511_18090, F511_09010, F511_09557, F511_11012, F511_27852, F511_04795, F511_09076, F511_39046, F511_07313, F511_29103, F511_39881, F511_25903, F511_33033, F511_01561, F511_20201, F511_03072, F511_16160, F511_44401, F511_01588, F511_37361, F511_06107, F511_02549, F511_27087, F511_03932, F511_19624,
F511_00760, F511_28759, F511_32944, F511_40920, F511_21198, F511_27296, F511_34670, F511_17663, F511_16128, F511_13356, F511_35243, F511_03894, F511_07524, F511_32073, F511_07145, F511_20642, F511_03760, F511_32204, F511_23666, F511_10234, F511_34404, F511_02427, F511_21589, F511_12418, F511_08749,
F511_10758, F511_19344, F511_33878, F511_09674, F511_31402, F511_22018, F511_31585, F511_32105, F511_17568, F511_31085, F511_21066, F511_01717, F511_25306, F511_10912, F511_07805, F511_44236, F511_31849, F511_02273, F511_38287, F511_26302, F511_40771, F511_37542, F511_09201, F511_31796, F511_42383,
F511_15906, F511_28327, F511_39367, F511_38773, F511_18728, F511_01514, F511_20145, F511_42755, F511_18248, F511_20683, F511_39263, F511_09553, F511_04692, F511_03604, F511_33656, F511_38562, F511_30382, F511_25075, F511_38204, F511_11042, F511_03317, F511_06649, F511_19658, F511_39111, F511_18128,
F511_26154, F511_14025, F511_29843, F511_00488, F511_02573, F511_02789, F511_37012, F511_42698, F511_00587, F511_14258, F511_20687, F511_42525, F511_06420, F511_02860, F511_04924, F511_06813, F511_24517, F511_21662, F511_36906, F511_15291, F511_13215, F511_31871, F511_31773, F511_41393, F511_16631,
F511_08162, F511_00782, F511_02264, F511_11065, F511_20211, F511_11372, F511_19643, F511_01641, F511_22778, F511_24660, F511_14955, F511_21716, F511_33745, F511_10084, F511_39362, F511_27564, F511_27524, F511_26189, F511_01261, F511_06198, F511_20653, F511_40144, F511_19074, F511_13249, F511_36992,
F511_05513, F511_01746, F511_00239, F511_30888, F511_04548, F511_26017, F511_10757, F511_04018, F511_36160, F511_34053, F511_45217, F511_21097, F511_25642, F511_37814, F511_44755, F511_40209, F511_05023, F511_23477, F511_06581, F511_31306, F511_15725, F511_11995, F511_06019, F511_41306, F511_01079,
F511_31482, F511_16400, F511_43717, F511_44208, F511_24252, F511_29222, F511_20669, F511_18146, F511_22293, F511_09635, F511_04616, F511_13908, F511_44422, F511_19489, F511_24682, F511_40373, F511_26723, F511_05381, F511_33213, F511_38744, F511_05488, F511_32205, F511_06888, F511_01994, F511_29788,
F511_26822, F511_27089, F511_03912, F511_27073, F511_01343, F511_21348, F511_20356, F511_14044, F511_39640, F511_15378, F511_00303, F511_15603, F511_10590, F511_41827, F511_00778, F511_20780, F511_19913, F511_36168, F511_09190, F511_35240, F511_16245, F511_20102, F511_41126, F511_05709, F511_43194,
F511_06880, F511_28033, F511_04801, F511_38036, F511_25993, F511_11800, F511_43622, F511_12857, F511_12193, F511_43502, F511_27051, F511_23149, F511_33030, F511_28433, F511_10613, F511_39283, F511_02603, F511_09755, F511_14737, F511_38100, F511_32415, F511_25811, F511_10477, F511_09284, F511_30388,
F511_30612, F511_21549, F511_00992, F511_36989, F511_43571, F511_38460, F511_12134, F511_20847, F511_21726, F511_16502, F511_03522, F511_18205, F511_39378, F511_30918, F511_17123, F511_30026, F511_17314, F511_42230, F511_18734, F511_10521, F511_27523, F511_35615, F511_06142, F511_03448, F511_04643,
F511_31236, F511_33852, F511_03663, F511_41090, F511_08207, F511_00997, F511_35792, F511_20315, F511_20457, F511_34492, F511_01972, F511_07151, F511_20026, F511_15625, F511_08411, F511_21065, F511_26609, F511_26649, F511_12352, F511_07968, F511_03356, F511_25904, F511_17643, F511_23458, F511_07883,
F511_06737, F511_03763, F511_22288, F511_17089, F511_07353, F511_06475, F511_29608, F511_18341, F511_41496, F511_21495, F511_04853, F511_20202, F511_06116, F511_25526, F511_42305, F511_23280, F511_24976, F511_00941, F511_22506, F511_06460, F511_10829, F511_30375, F511_01852, F511_31048, F511_14565,
F511_08198, F511_32917, F511_00709, F511_17330, F511_04049, F511_01245, F511_00701, F511_00422, F511_33724, F511_23924, F511_05583, F511_01799, F511_26583, F511_04442, F511_07799, F511_10478, F511_38227, F511_01574, F511_38074, F511_32122, F511_41569, F511_26586, F511_13638, F511_37219, F511_15111,
F511_01856, F511_17354, F511_40378, F511_00735, F511_17324, F511_34109, F511_37278, F511_01426, F511_02887, F511_41102, F511_27933, F511_14300, F511_40477, F511_38132, F511_30165, F511_29060, F511_00939, F511_32470, F511_37428, F511_38317, F511_20215, F511_38294, F511_33472, F511_23312, F511_25115,
F511_34328, F511_32580, F511_14557, F511_31323, F511_45289, F511_00477, F511_01026, F511_07905, F511_27091, F511_08460, F511_08189, F511_33585, F511_24095, F511_23445, F511_31169, F511_38161, F511_08412, F511_42138, F511_36111, F511_13645, F511_40164, F511_31591, F511_33651, F511_10570, F511_11460,
F511_33072, F511_36169, F511_00667, F511_05046, F511_10906, F511_29485, F511_05933, F511_26102, F511_19050, F511_03643, F511_01086, F511_30251, F511_29774, F511_10597, F511_14375, F511_14191, F511_04567, F511_22720, F511_00309, F511_10462, F511_38358, F511_00047, F511_28938, F511_18642, F511_14094,
F511_09267, F511_37115, F511_10520, F511_20076, F511_08224, F511_44968, F511_10991, F511_03825, F511_32233, F511_16129, F511_29337, F511_04929, F511_22023, F511_03597, F511_10232, F511_07884, F511_37851, F511_04252, F511_39147, F511_37481, F511_25916, F511_21501, F511_04754, F511_21724, F511_12100,
F511_35040, F511_22236, F511_10022, F511_16937, F511_35275, F511_15537, F511_33277, F511_34113, F511_14745, F511_07272, F511_18743, F511_20347, F511_01187, F511_28588, F511_41631, F511_14290, F511_22192, F511_24690, F511_25525, F511_12553, F511_32111, F511_07490, F511_16030, F511_23961, F511_26566,
F511_34154, F511_08752, F511_45023, F511_19228, F511_06270, F511_31000, F511_18129, F511_16372, F511_31762, F511_01567, F511_37803, F511_36758, F511_08297, F511_06094, F511_30012, F511_36676, F511_09899, F511_05195, F511_32475, F511_21272, F511_40413, F511_06065, F511_38513, F511_02343, F511_27804,
F511_21064, F511_40437, F511_31383, F511_02933, F511_23202, F511_13739, F511_29676, F511_40138, F511_00732, F511_06082, F511_32396, F511_43014, F511_18106, F511_07821, F511_41337, F511_01519, F511_06811, F511_05264, F511_04928, F511_03104, F511_05255, F511_14389, F511_22758, F511_19025, F511_13262,
F511_24302, F511_01432, F511_06933, F511_08389, F511_26435, F511_07722, F511_20923, F511_05827, F511_14119, F511_10755, F511_03154, F511_02824, F511_05361, F511_02061, F511_13902, F511_05965, F511_26863, F511_44674, F511_25673, F511_21649, F511_38950, F511_44429, F511_35947, F511_34297, F511_06404,
F511_29810, F511_15057, F511_15701, F511_13251, F511_01329, F511_07355, F511_20830, F511_41164, F511_01731, F511_00954, F511_13461, F511_44426, F511_23177, F511_25235, F511_06240, F511_13520, F511_26388, F511_09590, F511_00188, F511_08149, F511_16843, F511_25392, F511_09325, F511_14318, F511_15289,
F511_10011, F511_27530, F511_33986, F511_03391, F511_26763, F511_05970, F511_07634, F511_17571, F511_24239, F511_40050, F511_11657, F511_08947, F511_35717, F511_04948, F511_12977, F511_01263, F511_35879, F511_12741, F511_25239, F511_37726, F511_18207, F511_05009, F511_10638, F511_17868, F511_15850,
F511_09266, F511_38224, F511_08428, F511_15234, F511_32829, F511_38926, F511_13540, F511_19371, F511_02477, F511_18902, F511_12432, F511_37417, F511_29992, F511_06238, F511_20309, F511_28729, F511_01871, F511_23406, F511_40685, F511_32010, F511_00573, F511_11764, F511_42546, F511_05493, F511_05069,
F511_03929, F511_42356, F511_14407, F511_28344, F511_36300, F511_37805, F511_14441, F511_29975, F511_24484
